IMP biosynthesis via salvage pathway in Streptantibioticus cattleyicolor NRRL 8057 = DSM 46488

Class: Purine metabolism. Proteins placed by automatic annotation (unreviewed entries).

Sub-pathway: IMP from hypoxanthine
Step 1 of 1: hypoxanthine phosphoribosyltransferase (EC 2.4.2.8). Genes: SCATT_26360 (F8K2B3)
  IMP + diphosphate = hypoxanthine + 5-phospho-alpha-D-ribose 1-diphosphate [RHEA:17973]
  GMP + diphosphate = guanine + 5-phospho-alpha-D-ribose 1-diphosphate [RHEA:25424]
